L-arginine biosynthesis in Clostridium homopropionicum DSM 5847

Class: Amino-acid biosynthesis. Proteins placed by automatic annotation (unreviewed entries).

Sub-pathway: N(2)-acetyl-L-ornithine from L-glutamate
Step 1 of 4: amino-acid N-acetyltransferase (EC 2.3.1.1); glutamate N-acetyltransferase (EC 2.3.1.35). Genes: argJ (CLHOM_26500, A0A0L6Z7G7)
  L-glutamate + acetyl-CoA = N-acetyl-L-glutamate + CoA + H(+) [RHEA:24292]
  N(2)-acetyl-L-ornithine + L-glutamate = N-acetyl-L-glutamate + L-ornithine [RHEA:15349]
Step 2 of 4: acetylglutamate kinase (EC 2.7.2.8). Genes: argB (CLHOM_15600, A0A0L6ZAJ5)
  N-acetyl-L-glutamate + ATP = N-acetyl-L-glutamyl 5-phosphate + ADP [RHEA:14629]
Step 3 of 4: N-acetyl-gamma-glutamyl-phosphate reductase (EC 1.2.1.38). Genes: argC_1 (CLHOM_26510, A0A0L6Z7G4)
  N-acetyl-L-glutamate 5-semialdehyde + phosphate + NADP(+) = N-acetyl-L-glutamyl 5-phosphate + NADPH + H(+) [RHEA:21588]
Step 4 of 4: acetylornithine transaminase (EC 2.6.1.11). Genes: argD_1 (CLHOM_26520, A0A0L6Z7G5)
  N(2)-acetyl-L-ornithine + 2-oxoglutarate = N-acetyl-L-glutamate 5-semialdehyde + L-glutamate [RHEA:18049]

Sub-pathway: carbamoyl phosphate from bicarbonate
Step 1 of 1: carbamoyl-phosphate synthase (glutamine-hydrolyzing) (EC 6.3.5.5). Genes: carA_2 (CLHOM_31020, A0A0L6Z5I2)
  hydrogencarbonate + L-glutamine + 2 ATP + H2O = carbamoyl phosphate + L-glutamate + 2 ADP + phosphate + 2 H(+) [RHEA:18633]
  L-glutamine + H2O = L-glutamate + NH4(+) [RHEA:15889]
Step 1 of 1: carbamoyl-phosphate synthase (glutamine-hydrolyzing) (EC 6.3.5.5); carbamoyl-phosphate synthase (ammonia) (EC 6.3.4.16). Genes: carB (CLHOM_31010, A0A0L6Z601)
  hydrogencarbonate + L-glutamine + 2 ATP + H2O = carbamoyl phosphate + L-glutamate + 2 ADP + phosphate + 2 H(+) [RHEA:18633]
  hydrogencarbonate + NH4(+) + 2 ATP = carbamoyl phosphate + 2 ADP + phosphate + 2 H(+) [RHEA:18029]

Sub-pathway: L-arginine from L-ornithine and carbamoyl phosphate
Step 2 of 3: argininosuccinate synthase (EC 6.3.4.5). Genes: argG (CLHOM_04310, A0A0L6ZEA4)
  L-citrulline + L-aspartate + ATP = 2-(N(omega)-L-arginino)succinate + AMP + diphosphate + H(+) [RHEA:10932]
Step 3 of 3: argininosuccinate lyase (EC 4.3.2.1). Genes: argH (CLHOM_04300, A0A0L6ZEA3)
  2-(N(omega)-L-arginino)succinate = fumarate + L-arginine [RHEA:24020]

Not placed at a step:
Other members. Genes: argR (CLHOM_05200, A0A0L6ZDA3)
